Organism: Methanohalophilus euhalobius. Proteins placed by automatic annotation (unreviewed entries).

Member: cysteine desulfurase (EC 2.8.1.7). Genes: iscS (SAMN06295989_11531, A0A285GFA0)
  (sulfur carrier)-H + L-cysteine = (sulfur carrier)-SH + L-alanine [RHEA:43892]

Pathway: iron-sulfur cluster biosynthesis (cofactor biosynthesis) in Methanohalophilus euhalobius.
